DNA damage response > photoreactivation
Lonicera japonica, MapMan bin assignment (PLAZA 5.0)

Identifier: 14.9
Parent bin: DNA damage response
Child terms with annotated genes: DNA damage response > photoreactivation > 6-4-type photolyase (UVR3) (1); DNA damage response > photoreactivation > class II photolyase (PHR1) (2)

DNA damage response > photoreactivation > 6-4-type photolyase (UVR3) (1):
Lj5A68T62

DNA damage response > photoreactivation > class II photolyase (PHR1) (2):
- Lj8C254T7
- Lj8A254T79
